L-valine biosynthesis in Streptosporangium becharense

Class: Amino-acid biosynthesis. Proteins placed by automatic annotation (unreviewed entries).

Sub-pathway: L-valine from pyruvate
Step 1 of 4: acetolactate synthase (EC 2.2.1.6). Genes: F4562_004514 (A0A7W9IIP0), F4562_004513 (A0A7W9IJI5)
  2 pyruvate + H(+) = (2S)-2-acetolactate + CO2 [RHEA:25249]
Step 2 of 4: ketol-acid reductoisomerase (NADP(+)) (EC 1.1.1.86); ketol-acid reductoisomerase [NAD(P)(+)] (EC 1.1.1.383). Genes: ilvC (F4562_004515, A0A7W9IJV9)
  (2R)-2,3-dihydroxy-3-methylbutanoate + NADP(+) = (2S)-2-acetolactate + NADPH + H(+) [RHEA:22068]
  (2R,3R)-2,3-dihydroxy-3-methylpentanoate + NADP(+) = (S)-2-ethyl-2-hydroxy-3-oxobutanoate + NADPH + H(+) [RHEA:13493]
Step 3 of 4: dihydroxy-acid dehydratase (EC 4.2.1.9). Genes: ilvD (F4562_005074, A0A7W9MIA7)
  (2R,3R)-2,3-dihydroxy-3-methylpentanoate = (S)-3-methyl-2-oxopentanoate + H2O [RHEA:27694]
  (2R)-2,3-dihydroxy-3-methylbutanoate = 3-methyl-2-oxobutanoate + H2O [RHEA:24809]
Step 4 of 4: branched-chain-amino-acid transaminase (EC 2.6.1.42). Genes: F4562_004527 (A0A7W9IJA3)
  L-leucine + 2-oxoglutarate = 4-methyl-2-oxopentanoate + L-glutamate [RHEA:18321]
  L-isoleucine + 2-oxoglutarate = (S)-3-methyl-2-oxopentanoate + L-glutamate [RHEA:24801]
  L-valine + 2-oxoglutarate = 3-methyl-2-oxobutanoate + L-glutamate [RHEA:24813]
Step 4 of 4: branched-chain-amino-acid transaminase (EC 2.6.1.42). Genes: F4562_000202 (A0A7W9IAH3)
  L-isoleucine + 2-oxoglutarate = (S)-3-methyl-2-oxopentanoate + L-glutamate [RHEA:24801]
  L-leucine + 2-oxoglutarate = 4-methyl-2-oxopentanoate + L-glutamate [RHEA:18321]
  L-valine + 2-oxoglutarate = 3-methyl-2-oxobutanoate + L-glutamate [RHEA:24813]
